MapMan bin: Nucleotide metabolism > purines > ribonucleotide (RN) anabolism > bifunctional 5-aminoimidazole-4-carboxamide RN transformylase and IMP cyclohydrolase
Species: Avicennia marina
Database: MapMan bin assignment (PLAZA 5.0)
Identifier: 6.1.1.9
Parent bin: Nucleotide metabolism > purines > ribonucleotide (RN) anabolism

Genes assigned to this bin (1):
- MSTRG.16470
